Transport, extracellular in Anaerostipes caccae ERR2221232
Subsystem of AGORA2 Anaerostipes caccae ERR2221232, a genome-scale metabolic model of Anaerostipes caccae ERR2221232, version 2.01. It holds 118 reactions and 184 genes.

1. meso-2,6-Diaminoheptanedioate transport via proton symport, reversible
   meso-2,6-Diaminoheptanedioate [extracellular space] + H+ [extracellular space] <-> meso-2,6-Diaminoheptanedioate [cytosol] + H+ [cytosol]

2. Transport of 4-Aminobutyrate  via Proton Symport, Reversible
   4-Aminobutanoate [extracellular space] + H+ [extracellular space] <-> 4-Aminobutanoate [cytosol] + H+ [cytosol]

3. N-acetylglucosamine transport via proton symport irreversible
   N-acetyl-D-glucosamine [extracellular space] + H+ [extracellular space] -> N-acetyl-D-glucosamine [cytosol] + H+ [cytosol]

4. N-Acetyl-D-glucosamine transport via PEP:Pyr PTS, EC 2.7.1.69
   N-acetyl-D-glucosamine [extracellular space] + Phosphoenolpyruvate [cytosol] -> N-acetyl-D-glucosamine 6-phosphate(2-) [cytosol] + Pyruvate [cytosol]
   Genes: ERR2221232.contigs.RAST.CDS.2043 and unknown gene and ERR2221232.contigs.RAST.CDS.2043 and (ERR2221232.contigs.RAST.CDS.912 or ERR2221232.contigs.RAST.CDS.1461)

5. acetate transporter
   Acetate [extracellular space] <-> Acetate [cytosol]

6. L-alanyl-L-aspartate transport via ABC system
   L-alanyl-L-aspartate [extracellular space] + ATP [cytosol] + H2O [cytosol] -> ADP [cytosol] + L-alanyl-L-aspartate [cytosol] + H+ [cytosol] + phosphate [cytosol]
   Genes: ERR2221232.contigs.RAST.CDS.2112 or ERR2221232.contigs.RAST.CDS.2338

7. L-alanyl-L-glutamine transport via ABC system
   L-alanyl-L-glutamine [extracellular space] + ATP [cytosol] + H2O [cytosol] -> ADP [cytosol] + L-alanyl-L-glutamine [cytosol] + H+ [cytosol] + phosphate [cytosol]
   Genes: ERR2221232.contigs.RAST.CDS.2338 or ERR2221232.contigs.RAST.CDS.2112

8. L-alanyl-L-glutamate transport via ABC system
   L-alanyl-L-glutamate [extracellular space] + ATP [cytosol] + H2O [cytosol] -> ADP [cytosol] + L-alanyl-L-glutamate [cytosol] + H+ [cytosol] + phosphate [cytosol]
   Genes: ERR2221232.contigs.RAST.CDS.2112 or ERR2221232.contigs.RAST.CDS.2338

9. L-alanylglycine transport via ABC system
   L-alanylglycine [extracellular space] + ATP [cytosol] + H2O [cytosol] -> ADP [cytosol] + L-alanylglycine [cytosol] + H+ [cytosol] + phosphate [cytosol]
   Genes: ERR2221232.contigs.RAST.CDS.2338 or ERR2221232.contigs.RAST.CDS.2112

10. L-alanyl-L-histidine transport via ABC system
   L-alanyl-L-histidine [extracellular space] + ATP [cytosol] + H2O [cytosol] -> ADP [cytosol] + L-alanyl-L-histidine [cytosol] + H+ [cytosol] + phosphate [cytosol]
   Genes: ERR2221232.contigs.RAST.CDS.2112 or ERR2221232.contigs.RAST.CDS.2338

11. L-alanyl-L-leucine transport via ABC system
   L-alanyl-L-leucine [extracellular space] + ATP [cytosol] + H2O [cytosol] -> ADP [cytosol] + L-alanyl-L-leucine [cytosol] + H+ [cytosol] + phosphate [cytosol]
   Genes: ERR2221232.contigs.RAST.CDS.2112 or ERR2221232.contigs.RAST.CDS.2338

12. L-alanyl-L-threonine transport via ABC system
   L-alanyl-L-threonine [extracellular space] + ATP [cytosol] + H2O [cytosol] -> ADP [cytosol] + L-alanyl-L-threonine [cytosol] + H+ [cytosol] + phosphate [cytosol]
   Genes: ERR2221232.contigs.RAST.CDS.2338 or ERR2221232.contigs.RAST.CDS.2112

13. L-Alanine Reversible Transport via Proton Symport
   L-alanine [extracellular space] + H+ [extracellular space] <-> L-alanine [cytosol] + H+ [cytosol]

14. arbutin transport via PEP:Pyr PTS
   Arbutin [extracellular space] + Phosphoenolpyruvate [cytosol] -> Arbutin 6-phosphate [cytosol] + Pyruvate [cytosol]
   Genes: (ERR2221232.contigs.RAST.CDS.2044 or ERR2221232.contigs.RAST.CDS.3320 or ERR2221232.contigs.RAST.CDS.1190 or ERR2221232.contigs.RAST.CDS.1997 or ERR2221232.contigs.RAST.CDS.1326) and (ERR2221232.contigs.RAST.CDS.912 or ERR2221232.contigs.RAST.CDS.1461) and (ERR2221232.contigs.RAST.CDS.2044 or ERR2221232.contigs.RAST.CDS.3320 or ERR2221232.contigs.RAST.CDS.1997 or ERR2221232.contigs.RAST.CDS.1326 or ERR2221232.contigs.RAST.CDS.1190) and unknown gene and (ERR2221232.contigs.RAST.CDS.1190 or ERR2221232.contigs.RAST.CDS.1326 or ERR2221232.contigs.RAST.CDS.1997 or ERR2221232.contigs.RAST.CDS.3320 or ERR2221232.contigs.RAST.CDS.2044)

15. L-arabinose transport via ABC system, EC 3.6.3.17
   L-arabinose [extracellular space] + ATP [cytosol] + H2O [cytosol] -> ADP [cytosol] + L-arabinose [cytosol] + H+ [cytosol] + phosphate [cytosol]
   Genes: unknown genes and ERR2221232.contigs.RAST.CDS.241

16. arsenite transport via diffusion
   arsenite [extracellular space] <-> arsenite [cytosol]
   Genes: ERR2221232.contigs.RAST.CDS.3365

17. Arsenate transport via permease
   arsenate [extracellular space] <-> arsenate [cytosol]
   Genes: ERR2221232.contigs.RAST.CDS.3365

18. Transport of (R)-3-hydroxybutanoate [extraorganism-cytosol](passive)
   (R)-3-hydroxybutyrate [extracellular space] <-> (R)-3-hydroxybutyrate [cytosol]
   Genes: ERR2221232.contigs.RAST.CDS.1365 or ERR2221232.contigs.RAST.CDS.3196

19. Biotin transport via ABC system
   ATP [cytosol] + Biotin [extracellular space] + H2O [cytosol] -> ADP [cytosol] + Biotin [cytosol] + H+ [cytosol] + phosphate [cytosol]
   Genes: ERR2221232.contigs.RAST.CDS.877

20. Butyrate Transport via Proton Symport, Reversible
   Butyrate [extracellular space] + H+ [extracellular space] <-> Butyrate [cytosol] + H+ [cytosol]

21. Calcium transport via proton antiport, irreversible
   calcium(2+) [extracellular space] + H+ [cytosol] -> calcium(2+) [cytosol] + H+ [extracellular space]

22. cadmium transport out via ABC system, EC 3.6.3.3, 3.6.3.46
   ATP [cytosol] + Cadmium [cytosol] + H2O [cytosol] -> ADP [cytosol] + Cadmium [extracellular space] + H+ [cytosol] + phosphate [cytosol]
   Genes: ERR2221232.contigs.RAST.CDS.2303 or ERR2221232.contigs.RAST.CDS.21

23. cellobiose transport via PEPPyr PTS
   cellobiose [extracellular space] + Phosphoenolpyruvate [cytosol] -> 6-Phospho-beta-D-glucosyl-(1,4)-D-glucose [cytosol] + Pyruvate [cytosol]
   Genes: ERR2221232.contigs.RAST.CDS.574 and ERR2221232.contigs.RAST.CDS.243

24. L-cysteinylglycine transport via ABC system
   ATP [cytosol] + L-cysteinylglycine [extracellular space] + H2O [cytosol] -> ADP [cytosol] + L-cysteinylglycine [cytosol] + H+ [cytosol] + phosphate [cytosol]
   Genes: ERR2221232.contigs.RAST.CDS.2338 or ERR2221232.contigs.RAST.CDS.2112

25. choline transport via ABC system
   ATP [cytosol] + Choline [extracellular space] + H2O [cytosol] -> ADP [cytosol] + Choline [cytosol] + H+ [cytosol] + phosphate [cytosol]
   Genes: unknown gene and ERR2221232.contigs.RAST.CDS.568 and unknown genes

26. Choline ABC transport
   ATP [cytosol] + Choline sulfate [extracellular space] + H2O [cytosol] -> ADP [cytosol] + Choline sulfate [cytosol] + H+ [cytosol] + phosphate [cytosol]
   Genes: unknown genes and ERR2221232.contigs.RAST.CDS.568 and unknown gene

27. CO2 Transporter via Diffusion
   CO2 [extracellular space] <-> CO2 [cytosol]

28. cobalt transport in/out via permease (no H+)
   Co2+ [cytosol] <-> Co2+ [extracellular space]
   Genes: ERR2221232.contigs.RAST.CDS.838 or ERR2221232.contigs.RAST.CDS.470 or ERR2221232.contigs.RAST.CDS.3305

29. L-carnitine transport via ABC system
   ATP [cytosol] + L-Carnitine [extracellular space] + H2O [cytosol] -> ADP [cytosol] + L-Carnitine [cytosol] + H+ [cytosol] + phosphate [cytosol]
   Genes: ERR2221232.contigs.RAST.CDS.568 and unknown genes

30. chromate transport out via proton antiport
   chromate [cytosol] + H+ [extracellular space] <-> chromate [extracellular space] + H+ [cytosol]
   Genes: ERR2221232.contigs.RAST.CDS.3248 or ERR2221232.contigs.RAST.CDS.1939

31. D-Lactate Transport via Proton Symport
   H+ [extracellular space] + D-lactate [extracellular space] <-> H+ [cytosol] + D-lactate [cytosol]

32. iron (II) transport via ABC system
   ATP [cytosol] + Fe2+ [extracellular space] + H2O [cytosol] -> ADP [cytosol] + Fe2+ [cytosol] + H+ [cytosol] + phosphate [cytosol]
   Genes: ERR2221232.contigs.RAST.CDS.3076 or ERR2221232.contigs.RAST.CDS.3239 or ERR2221232.contigs.RAST.CDS.3057

33. iron (III) transport via ABC system, EC 3.6.3.30
   ATP [cytosol] + Fe3+ [extracellular space] + H2O [cytosol] -> ADP [cytosol] + Fe3+ [cytosol] + H+ [cytosol] + phosphate [cytosol]

34. formate transport via diffusion
   Formate [extracellular space] <-> Formate [cytosol]

35. D-fructose transport via PEP:Pyr PTS
   D-Fructose [extracellular space] + Phosphoenolpyruvate [cytosol] -> D-Fructose 1-phosphate [cytosol] + Pyruvate [cytosol]
   Genes: (ERR2221232.contigs.RAST.CDS.3037 or ERR2221232.contigs.RAST.CDS.325 or ERR2221232.contigs.RAST.CDS.1107 or ERR2221232.contigs.RAST.CDS.324) and (ERR2221232.contigs.RAST.CDS.2087 or ERR2221232.contigs.RAST.CDS.324 or ERR2221232.contigs.RAST.CDS.3037 or ERR2221232.contigs.RAST.CDS.3038 or ERR2221232.contigs.RAST.CDS.325) and (ERR2221232.contigs.RAST.CDS.912 or ERR2221232.contigs.RAST.CDS.1461) and unknown gene and (ERR2221232.contigs.RAST.CDS.2957 or ERR2221232.contigs.RAST.CDS.1108 or ERR2221232.contigs.RAST.CDS.325 or ERR2221232.contigs.RAST.CDS.2088 or ERR2221232.contigs.RAST.CDS.326 or ERR2221232.contigs.RAST.CDS.3035)

36. Transport of D-Fructose via Uniport
   D-Fructose [extracellular space] <-> D-Fructose [cytosol]

37. Galactitol transport via PEP:Pyr PTS
   galactitol [extracellular space] + Phosphoenolpyruvate [cytosol] -> Galactitol 1-phosphate [cytosol] + Pyruvate [cytosol]
   Genes: (ERR2221232.contigs.RAST.CDS.3223 or ERR2221232.contigs.RAST.CDS.1540 or ERR2221232.contigs.RAST.CDS.954 or ERR2221232.contigs.RAST.CDS.2634 or ERR2221232.contigs.RAST.CDS.472 or ERR2221232.contigs.RAST.CDS.556 or ERR2221232.contigs.RAST.CDS.14 or ERR2221232.contigs.RAST.CDS.1463 or ERR2221232.contigs.RAST.CDS.2185 or ERR2221232.contigs.RAST.CDS.1132 or ERR2221232.contigs.RAST.CDS.3122) and (ERR2221232.contigs.RAST.CDS.2633 or ERR2221232.contigs.RAST.CDS.2184 or ERR2221232.contigs.RAST.CDS.1541 or ERR2221232.contigs.RAST.CDS.3226 or ERR2221232.contigs.RAST.CDS.1131 or ERR2221232.contigs.RAST.CDS.3219 or ERR2221232.contigs.RAST.CDS.557 or ERR2221232.contigs.RAST.CDS.3117) and unknown gene and (ERR2221232.contigs.RAST.CDS.1031 or ERR2221232.contigs.RAST.CDS.1542 or ERR2221232.contigs.RAST.CDS.13 or ERR2221232.contigs.RAST.CDS.1465 or ERR2221232.contigs.RAST.CDS.952 or ERR2221232.contigs.RAST.CDS.2635 or ERR2221232.contigs.RAST.CDS.1130 or ERR2221232.contigs.RAST.CDS.474 or ERR2221232.contigs.RAST.CDS.558 or ERR2221232.contigs.RAST.CDS.2183 or ERR2221232.contigs.RAST.CDS.3119 or ERR2221232.contigs.RAST.CDS.3220) and (ERR2221232.contigs.RAST.CDS.912 or ERR2221232.contigs.RAST.CDS.1461)

38. D-glucosamine transport via PEP:Pyr PTS
   D-Glucosamine [extracellular space] + Phosphoenolpyruvate [cytosol] -> D-Glucosamine 6-phosphate [cytosol] + Pyruvate [cytosol]
   Genes: unknown gene and (ERR2221232.contigs.RAST.CDS.1461 or ERR2221232.contigs.RAST.CDS.912)

39. Glycoaldehydye reversible transport
   glycolaldehyde [extracellular space] <-> glycolaldehyde [cytosol]

40. D-glucose transport via ABC system, EC 3.6.3.17
   ATP [cytosol] + D-glucose [extracellular space] + H2O [cytosol] -> ADP [cytosol] + D-glucose [cytosol] + H+ [cytosol] + phosphate [cytosol]
   Genes: unknown gene and ERR2221232.contigs.RAST.CDS.241 and unknown gene

41. D-glucose transport via PEP:Pyr PTS
   D-glucose [extracellular space] + Phosphoenolpyruvate [cytosol] -> D-Glucose 6-phosphate [cytosol] + Pyruvate [cytosol]
   Genes: (ERR2221232.contigs.RAST.CDS.1461 or ERR2221232.contigs.RAST.CDS.912) and unknown genes

42. L-glutamine transport via ABC system, EC 3.6.3.21
   ATP [cytosol] + L-glutamine [extracellular space] + H2O [cytosol] -> ADP [cytosol] + L-glutamine [cytosol] + H+ [cytosol] + phosphate [cytosol]
   Genes: (ERR2221232.contigs.RAST.CDS.2110 or ERR2221232.contigs.RAST.CDS.1015) and (ERR2221232.contigs.RAST.CDS.1143 or ERR2221232.contigs.RAST.CDS.3309) and unknown gene

43. L-glutamate transport via proton symport, reversible
   L-glutamate [extracellular space] + H+ [extracellular space] <-> L-glutamate [cytosol] + H+ [cytosol]
   Genes: ERR2221232.contigs.RAST.CDS.1523 or ERR2221232.contigs.RAST.CDS.1622

44. Glycyl-L-asparagine transport via ABC system
   ATP [cytosol] + Glycyl-L-asparagine [extracellular space] + H2O [cytosol] -> ADP [cytosol] + Glycyl-L-asparagine [cytosol] + H+ [cytosol] + phosphate [cytosol]
   Genes: ERR2221232.contigs.RAST.CDS.2338 or ERR2221232.contigs.RAST.CDS.2112

45. Glycyl-L-aspartate transport via ABC system
   ATP [cytosol] + Glycyl-L-aspartate [extracellular space] + H2O [cytosol] -> ADP [cytosol] + Glycyl-L-aspartate [cytosol] + H+ [cytosol] + phosphate [cytosol]
   Genes: ERR2221232.contigs.RAST.CDS.2112 or ERR2221232.contigs.RAST.CDS.2338

46. Glycine betaine transport via ABC system
   ATP [cytosol] + glycine betaine [extracellular space] + H2O [cytosol] -> ADP [cytosol] + glycine betaine [cytosol] + H+ [cytosol] + phosphate [cytosol]
   Genes: ERR2221232.contigs.RAST.CDS.2757 or ERR2221232.contigs.RAST.CDS.569

47. sn-Glycerol 3-phosphate transport via ABC system, EC 3.6.3.20
   ATP [cytosol] + Glycerol 3-phosphate [extracellular space] + H2O [cytosol] -> ADP [cytosol] + Glycerol 3-phosphate [cytosol] + H+ [cytosol] + phosphate [cytosol]
   Genes: ERR2221232.contigs.RAST.CDS.3166

48. Gly-Cys ABC transporter
   ATP [cytosol] + Gly-Cys [extracellular space] + H2O [cytosol] -> ADP [cytosol] + Gly-Cys [cytosol] + H+ [cytosol] + phosphate [cytosol]
   Genes: ERR2221232.contigs.RAST.CDS.2338 or ERR2221232.contigs.RAST.CDS.2112

49. Glycerol Transport via Channel
   Glycerol [cytosol] <-> Glycerol [extracellular space]
   Genes: ERR2221232.contigs.RAST.CDS.1485

50. Glycyl-L-glutamine transport via ABC system
   ATP [cytosol] + Glycyl-L-glutamine [extracellular space] + H2O [cytosol] -> ADP [cytosol] + Glycyl-L-glutamine [cytosol] + H+ [cytosol] + phosphate [cytosol]
   Genes: ERR2221232.contigs.RAST.CDS.2338 or ERR2221232.contigs.RAST.CDS.2112

51. Glycyl-L-glutamate transport via ABC system
   ATP [cytosol] + Glycyl-L-glutamate [extracellular space] + H2O [cytosol] -> ADP [cytosol] + Glycyl-L-glutamate [cytosol] + H+ [cytosol] + phosphate [cytosol]
   Genes: ERR2221232.contigs.RAST.CDS.2112 or ERR2221232.contigs.RAST.CDS.2338

52. Transport of Glycylleucine by the Apical Pept1 Amino Acid Transporters
   Glycylleucine [extracellular space] + H+ [extracellular space] -> Glycylleucine [cytosol] + H+ [cytosol]
   Genes: ERR2221232.contigs.RAST.CDS.2338 or ERR2221232.contigs.RAST.CDS.2112

53. Glycyl-L-methionine transport via ABC system
   ATP [cytosol] + Glycyl-L-methionine [extracellular space] + H2O [cytosol] -> ADP [cytosol] + Glycyl-L-methionine [cytosol] + H+ [cytosol] + phosphate [cytosol]
   Genes: ERR2221232.contigs.RAST.CDS.2338 or ERR2221232.contigs.RAST.CDS.2112

54. Glycyl-L-phenylalanine transport via ABC system
   ATP [cytosol] + Glycylphenylalanine [extracellular space] + H2O [cytosol] -> ADP [cytosol] + Glycylphenylalanine [cytosol] + H+ [cytosol] + phosphate [cytosol]
   Genes: ERR2221232.contigs.RAST.CDS.2338 or ERR2221232.contigs.RAST.CDS.2112

55. Glycyl-L-proline transport via ABC system
   ATP [cytosol] + Glycylproline [extracellular space] + H2O [cytosol] -> ADP [cytosol] + Glycylproline [cytosol] + H+ [cytosol] + phosphate [cytosol]
   Genes: ERR2221232.contigs.RAST.CDS.2338 or ERR2221232.contigs.RAST.CDS.2112

56. Glycyl-L-tyrosine transport via ABC system
   ATP [cytosol] + Glycyl-L-tyrosine [extracellular space] + H2O [cytosol] -> ADP [cytosol] + Glycyl-L-tyrosine [cytosol] + H+ [cytosol] + phosphate [cytosol]
   Genes: ERR2221232.contigs.RAST.CDS.2338 or ERR2221232.contigs.RAST.CDS.2112

57. H2O Transport via Diffusion
   H2O [extracellular space] <-> H2O [cytosol]

58. hydrogen transport
   Hydrogen [cytosol] <-> Hydrogen [extracellular space]

59. Heme transport via ABC system, EC 3.6.3.41
   ATP [cytosol] + H2O [cytosol] + Protoheme [extracellular space] -> ADP [cytosol] + H+ [cytosol] + Protoheme [cytosol] + phosphate [cytosol]

60. Mercury (Hg+2) ABC transporter
   ATP [cytosol] + H2O [cytosol] + Hg2+ [cytosol] -> ADP [cytosol] + H+ [cytosol] + Hg2+ [extracellular space] + phosphate [cytosol]
   Genes: ERR2221232.contigs.RAST.CDS.2303 or ERR2221232.contigs.RAST.CDS.21

61. Hypoxanthine Transport
   Hypoxanthine [extracellular space] <-> Hypoxanthine [cytosol]
   Genes: ERR2221232.contigs.RAST.CDS.1338 or ERR2221232.contigs.RAST.CDS.2767

62. Transport of Inositol via Proton Symport, EC 2.6.1.42
   H+ [extracellular space] + myo-inositol [extracellular space] <-> H+ [cytosol] + myo-inositol [cytosol]

63. L-leucine reversible transport via proton symport
   H+ [extracellular space] + L-leucine [extracellular space] <-> H+ [cytosol] + L-leucine [cytosol]

64. L-lysine transport out via proton antiport reversible
   H+ [extracellular space] + L-lysine [cytosol] <-> H+ [cytosol] + L-lysine [extracellular space]
   Genes: ERR2221232.contigs.RAST.CDS.296

65. L-Lactate Reversible Transport via Proton Symport
   H+ [extracellular space] + L-lactate [extracellular space] <-> H+ [cytosol] + L-lactate [cytosol]
   Genes: ERR2221232.contigs.RAST.CDS.2417

66. maltose transport via ABC system, EC 3.6.3.19
   ATP [cytosol] + H2O [cytosol] + Maltose [extracellular space] -> ADP [cytosol] + H+ [cytosol] + Maltose [cytosol] + phosphate [cytosol]
   Genes: unknown gene and ERR2221232.contigs.RAST.CDS.241 and unknown gene

67. maltose transport via PEP:Pyr PTS
   Maltose [extracellular space] + Phosphoenolpyruvate [cytosol] -> Maltose 6-phosphate [cytosol] + Pyruvate [cytosol]
   Genes: (ERR2221232.contigs.RAST.CDS.1461 or ERR2221232.contigs.RAST.CDS.912) and unknown genes

68. mannotriose transport via ABC transporter
   ATP [cytosol] + H2O [cytosol] + mannotriose (beta-1,4) [extracellular space] -> ADP [cytosol] + H+ [cytosol] + mannotriose (beta-1,4) [cytosol] + phosphate [cytosol]

69. mannose transport via ABC transporter
   ATP [cytosol] + H2O [cytosol] + D-Mannose [extracellular space] -> ADP [cytosol] + H+ [cytosol] + D-Mannose [cytosol] + phosphate [cytosol]

70. D-mannose transport via PEP:Pyr PTS
   D-Mannose [extracellular space] + Phosphoenolpyruvate [cytosol] -> D-Mannose 6-phosphate [cytosol] + Pyruvate [cytosol]
   Genes: (ERR2221232.contigs.RAST.CDS.2391 or ERR2221232.contigs.RAST.CDS.185 or ERR2221232.contigs.RAST.CDS.1223 or ERR2221232.contigs.RAST.CDS.2048 or ERR2221232.contigs.RAST.CDS.2832 or ERR2221232.contigs.RAST.CDS.2910 or ERR2221232.contigs.RAST.CDS.2821 or ERR2221232.contigs.RAST.CDS.3317 or ERR2221232.contigs.RAST.CDS.3324) or (unknown gene and (ERR2221232.contigs.RAST.CDS.3316 or ERR2221232.contigs.RAST.CDS.186 or ERR2221232.contigs.RAST.CDS.2049 or ERR2221232.contigs.RAST.CDS.638 or ERR2221232.contigs.RAST.CDS.2833 or ERR2221232.contigs.RAST.CDS.2911 or ERR2221232.contigs.RAST.CDS.639) and (ERR2221232.contigs.RAST.CDS.188 or ERR2221232.contigs.RAST.CDS.2823 or ERR2221232.contigs.RAST.CDS.1122 or ERR2221232.contigs.RAST.CDS.2916 or ERR2221232.contigs.RAST.CDS.1696 or ERR2221232.contigs.RAST.CDS.1121 or ERR2221232.contigs.RAST.CDS.3315 or ERR2221232.contigs.RAST.CDS.1476 or ERR2221232.contigs.RAST.CDS.3327 or ERR2221232.contigs.RAST.CDS.2392 or ERR2221232.contigs.RAST.CDS.2839 or ERR2221232.contigs.RAST.CDS.2822 or ERR2221232.contigs.RAST.CDS.636 or ERR2221232.contigs.RAST.CDS.2054) and (ERR2221232.contigs.RAST.CDS.3315 or ERR2221232.contigs.RAST.CDS.1121 or ERR2221232.contigs.RAST.CDS.2834 or ERR2221232.contigs.RAST.CDS.2823 or ERR2221232.contigs.RAST.CDS.2822 or ERR2221232.contigs.RAST.CDS.637 or ERR2221232.contigs.RAST.CDS.2392 or ERR2221232.contigs.RAST.CDS.1477) and (ERR2221232.contigs.RAST.CDS.912 or ERR2221232.contigs.RAST.CDS.1461))

71. Melibiose transport in via symport, reversible
   H+ [extracellular space] + Melibiose [extracellular space] <-> H+ [cytosol] + Melibiose [cytosol]
   Genes: ERR2221232.contigs.RAST.CDS.2614 or ERR2221232.contigs.RAST.CDS.1995 or ERR2221232.contigs.RAST.CDS.1996

72. L-methionyl-L-alanine transport via ABC system
   ATP [cytosol] + H2O [cytosol] + L-methionyl-L-alanine [extracellular space] -> ADP [cytosol] + H+ [cytosol] + L-methionyl-L-alanine [cytosol] + phosphate [cytosol]
   Genes: ERR2221232.contigs.RAST.CDS.2338 or ERR2221232.contigs.RAST.CDS.2112

73. D-methionine transport via ABC system
   ATP [cytosol] + H2O [cytosol] + D-Methionine [extracellular space] -> ADP [cytosol] + H+ [cytosol] + D-Methionine [cytosol] + phosphate [cytosol]
   Genes: unknown gene and ERR2221232.contigs.RAST.CDS.2593 and (ERR2221232.contigs.RAST.CDS.1142 or ERR2221232.contigs.RAST.CDS.2595)

74. L-methionine S-oxide transport via ABC system
   ATP [cytosol] + H2O [cytosol] + L-Methionine Sulfoxide [extracellular space] -> ADP [cytosol] + H+ [cytosol] + L-Methionine Sulfoxide [cytosol] + phosphate [cytosol]
   Genes: ERR2221232.contigs.RAST.CDS.2593 and unknown gene and (ERR2221232.contigs.RAST.CDS.2595 or ERR2221232.contigs.RAST.CDS.1142)

75. L-methionine R-oxide transport via ABC system
   ATP [cytosol] + H2O [cytosol] + L-methionine-R-sulfoxide [extracellular space] -> ADP [cytosol] + H+ [cytosol] + L-methionine-R-sulfoxide [cytosol] + phosphate [cytosol]
   Genes: unknown gene and ERR2221232.contigs.RAST.CDS.2593 and (ERR2221232.contigs.RAST.CDS.2595 or ERR2221232.contigs.RAST.CDS.1142)

76. L-methionine transport via ABC system
   ATP [cytosol] + H2O [cytosol] + L-methionine [extracellular space] -> ADP [cytosol] + H+ [cytosol] + L-methionine [cytosol] + phosphate [cytosol]
   Genes: unknown gene and ERR2221232.contigs.RAST.CDS.2593 and (ERR2221232.contigs.RAST.CDS.2595 or ERR2221232.contigs.RAST.CDS.1142)

77. Menaquinone secretion (menaquinone 7)
   Menaquinone 7 [extracellular space] -> Menaquinone 7 [cytosol]

78. mannitol transport via PEP:Pyr PTS
   D-Mannitol [extracellular space] + Phosphoenolpyruvate [cytosol] -> D-Mannitol 1-phosphate [cytosol] + Pyruvate [cytosol]
   Genes: (ERR2221232.contigs.RAST.CDS.1461 or ERR2221232.contigs.RAST.CDS.912) and (ERR2221232.contigs.RAST.CDS.2990 or ERR2221232.contigs.RAST.CDS.306 or ERR2221232.contigs.RAST.CDS.3042 or ERR2221232.contigs.RAST.CDS.449 or ERR2221232.contigs.RAST.CDS.376 or ERR2221232.contigs.RAST.CDS.311) and (ERR2221232.contigs.RAST.CDS.2990 or ERR2221232.contigs.RAST.CDS.3046 or ERR2221232.contigs.RAST.CDS.306 or ERR2221232.contigs.RAST.CDS.1760 or ERR2221232.contigs.RAST.CDS.376 or ERR2221232.contigs.RAST.CDS.304 or ERR2221232.contigs.RAST.CDS.446 or ERR2221232.contigs.RAST.CDS.311 or ERR2221232.contigs.RAST.CDS.450) and (ERR2221232.contigs.RAST.CDS.449 or ERR2221232.contigs.RAST.CDS.311 or ERR2221232.contigs.RAST.CDS.376 or ERR2221232.contigs.RAST.CDS.2990 or ERR2221232.contigs.RAST.CDS.3042 or ERR2221232.contigs.RAST.CDS.306) and unknown gene

79. manganese transport in via proton symport
   H+ [extracellular space] + Mn2+ [extracellular space] -> H+ [cytosol] + Mn2+ [cytosol]

80. Sodium Proton Antiporter (H:Na Is 1:1)
   H+ [extracellular space] + Sodium [cytosol] <-> H+ [cytosol] + Sodium [extracellular space]
   Genes: (ERR2221232.contigs.RAST.CDS.3170 or ERR2221232.contigs.RAST.CDS.2550) or (unknown gene and (ERR2221232.contigs.RAST.CDS.2550 or ERR2221232.contigs.RAST.CDS.3170))

81. Transport of Ammonium ion, EC 3.2.1.18
   Ammonium [extracellular space] <-> Ammonium [cytosol]

82. O2 transport in via diffusion
   O2 [extracellular space] -> O2 [cytosol]

83. Oxalate secretion by diffusion
   oxalate(2-) [cytosol] -> oxalate(2-) [extracellular space]

84. Lead (Pb+2) ABC transporter
   ATP [cytosol] + H2O [cytosol] + Lead [cytosol] -> ADP [cytosol] + H+ [cytosol] + Lead [extracellular space] + phosphate [cytosol]
   Genes: ERR2221232.contigs.RAST.CDS.21 or ERR2221232.contigs.RAST.CDS.2303

85. L-phenylalanine reversible transport via proton symport
   H+ [extracellular space] + L-phenylalanine [extracellular space] <-> H+ [cytosol] + L-phenylalanine [cytosol]

86. phosphate transport via ABC system, EC 3.6.3.27
   ATP [cytosol] + H2O [cytosol] + phosphate [extracellular space] -> ADP [cytosol] + H+ [cytosol] + 2 phosphate [cytosol]
   Genes: (ERR2221232.contigs.RAST.CDS.3240 or ERR2221232.contigs.RAST.CDS.675) and ERR2221232.contigs.RAST.CDS.673 and ERR2221232.contigs.RAST.CDS.674 and ERR2221232.contigs.RAST.CDS.672

87. PIt7ir
   3 Sodium [extracellular space] + phosphate [extracellular space] -> 3 Sodium [cytosol] + phosphate [cytosol]
   Genes: ERR2221232.contigs.RAST.CDS.278 or ERR2221232.contigs.RAST.CDS.2037 or ERR2221232.contigs.RAST.CDS.805

88. L-proline transport via ABC system
   ATP [cytosol] + H2O [cytosol] + L-proline [extracellular space] -> ADP [cytosol] + H+ [cytosol] + phosphate [cytosol] + L-proline [cytosol]
   Genes: ERR2221232.contigs.RAST.CDS.2757 or ERR2221232.contigs.RAST.CDS.569

89. proline transporter
   Sodium [extracellular space] + L-proline [extracellular space] <-> Sodium [cytosol] + L-proline [cytosol]
   Genes: ERR2221232.contigs.RAST.CDS.3232

90. Putrescine-ABC transport, EC 3.6.3.31
   ATP [cytosol] + H2O [cytosol] + Putrescine [extracellular space] -> ADP [cytosol] + H+ [cytosol] + phosphate [cytosol] + Putrescine [cytosol]
   Genes: ERR2221232.contigs.RAST.CDS.3054 and ERR2221232.contigs.RAST.CDS.3055 and (ERR2221232.contigs.RAST.CDS.3053 or ERR2221232.contigs.RAST.CDS.3205) and unknown genes

91. raffinose transport via ABC system (import)
   ATP [cytosol] + H2O [cytosol] + Raffinose [extracellular space] -> ADP [cytosol] + H+ [cytosol] + phosphate [cytosol] + Raffinose [cytosol]

92. riboflavin transport in via proton symport reversible
   H+ [extracellular space] + Riboflavin [extracellular space] <-> H+ [cytosol] + Riboflavin [cytosol]
   Genes: ERR2221232.contigs.RAST.CDS.2996

93. salicin transport via PEP:Pyr PTS
   Phosphoenolpyruvate [cytosol] + Salicin [extracellular space] -> Pyruvate [cytosol] + Salicin 6-phosphate [cytosol]
   Genes: (ERR2221232.contigs.RAST.CDS.2044 or ERR2221232.contigs.RAST.CDS.3320 or ERR2221232.contigs.RAST.CDS.1997 or ERR2221232.contigs.RAST.CDS.1326 or ERR2221232.contigs.RAST.CDS.1190) and (ERR2221232.contigs.RAST.CDS.3320 or ERR2221232.contigs.RAST.CDS.2044 or ERR2221232.contigs.RAST.CDS.1190 or ERR2221232.contigs.RAST.CDS.1326 or ERR2221232.contigs.RAST.CDS.1997) and (ERR2221232.contigs.RAST.CDS.912 or ERR2221232.contigs.RAST.CDS.1461) and unknown gene and (ERR2221232.contigs.RAST.CDS.1997 or ERR2221232.contigs.RAST.CDS.1326 or ERR2221232.contigs.RAST.CDS.1190 or ERR2221232.contigs.RAST.CDS.2044 or ERR2221232.contigs.RAST.CDS.3320)

94. D sorbitol transport via PEPPyr PTS
   Phosphoenolpyruvate [cytosol] + D-glucitol [extracellular space] -> Pyruvate [cytosol] + D-Sorbitol 6-phosphate [cytosol]
   Genes: (ERR2221232.contigs.RAST.CDS.173 or ERR2221232.contigs.RAST.CDS.5 or ERR2221232.contigs.RAST.CDS.108 or ERR2221232.contigs.RAST.CDS.2743 or ERR2221232.contigs.RAST.CDS.543 or ERR2221232.contigs.RAST.CDS.268) and (ERR2221232.contigs.RAST.CDS.912 or ERR2221232.contigs.RAST.CDS.1461) and (ERR2221232.contigs.RAST.CDS.542 or ERR2221232.contigs.RAST.CDS.2744 or ERR2221232.contigs.RAST.CDS.4 or ERR2221232.contigs.RAST.CDS.172 or ERR2221232.contigs.RAST.CDS.107 or ERR2221232.contigs.RAST.CDS.269) and (ERR2221232.contigs.RAST.CDS.2741 or ERR2221232.contigs.RAST.CDS.267 or ERR2221232.contigs.RAST.CDS.3150 or ERR2221232.contigs.RAST.CDS.546 or ERR2221232.contigs.RAST.CDS.510) and unknown gene

95. D sorbitol transport in via proton symport
   H+ [extracellular space] + D-glucitol [extracellular space] <-> H+ [cytosol] + D-glucitol [cytosol]

96. sulfate transport in via proton symport
   H+ [extracellular space] + sulfate [extracellular space] <-> H+ [cytosol] + sulfate [cytosol]

97. spermidine transport via ABC system, EC 3.6.3.31
   ATP [cytosol] + H2O [cytosol] + Spermidine [extracellular space] -> ADP [cytosol] + H+ [cytosol] + phosphate [cytosol] + Spermidine [cytosol]
   Genes: unknown genes and ERR2221232.contigs.RAST.CDS.3054 and (ERR2221232.contigs.RAST.CDS.3053 or ERR2221232.contigs.RAST.CDS.3205) and ERR2221232.contigs.RAST.CDS.3055 and unknown gene

98. L-sorbose transport via ABC system
   ATP [cytosol] + H2O [cytosol] + L-Sorbose [extracellular space] -> ADP [cytosol] + H+ [cytosol] + phosphate [cytosol] + L-Sorbose [cytosol]

99. stachyose transport via ABC system (import)
   ATP [cytosol] + H2O [cytosol] + Stachyose [extracellular space] -> ADP [cytosol] + H+ [cytosol] + phosphate [cytosol] + Stachyose [cytosol]

100. succinate transport via proton symport
   H+ [extracellular space] + Succinate [extracellular space] <-> H+ [cytosol] + Succinate [cytosol]

101. sucrose transport via PEP:Pyr PTS, EC 2.7.1.69
   Phosphoenolpyruvate [cytosol] + Sucrose [extracellular space] -> Pyruvate [cytosol] + Sucrose 6-phosphate [cytosol]
   Genes: ERR2221232.contigs.RAST.CDS.3108 and (ERR2221232.contigs.RAST.CDS.1461 or ERR2221232.contigs.RAST.CDS.912) and ERR2221232.contigs.RAST.CDS.3108 and unknown gene

102. Thiamine Transport in via Proton Antiport
   H+ [cytosol] + Thiamin [extracellular space] <-> H+ [extracellular space] + Thiamin [cytosol]

103. L-threonine reversible transport via proton symport
   H+ [extracellular space] + L-threonine [extracellular space] <-> H+ [cytosol] + L-threonine [cytosol]

104. trehalose transport via PEP:Pyr PTS, EC 2.7.1.69
   Phosphoenolpyruvate [cytosol] + Trehalose [extracellular space] -> Pyruvate [cytosol] + alpha,alpha-Trehalose 6-phosphate [cytosol]
   Genes: unknown genes and (ERR2221232.contigs.RAST.CDS.1461 or ERR2221232.contigs.RAST.CDS.912)

105. L-tyrosine reversible transport via proton symport
   H+ [extracellular space] + L-tyrosine [extracellular space] <-> H+ [cytosol] + L-tyrosine [cytosol]

106. xanthine transport in via proton symport
   H+ [extracellular space] + Xanthine [extracellular space] -> H+ [cytosol] + Xanthine [cytosol]
   Genes: ERR2221232.contigs.RAST.CDS.601

107. Xylotetraose transport via ABC system
   ATP [cytosol] + H2O [cytosol] + Xylooligosaccharide, xylotetraose [extracellular space] -> ADP [cytosol] + H+ [cytosol] + phosphate [cytosol] + Xylooligosaccharide, xylotetraose [cytosol]

108. D-Xylose Reversible Transport
   aldehydo-D-xylose [extracellular space] <-> aldehydo-D-xylose [cytosol]
   Genes: ERR2221232.contigs.RAST.CDS.3147 or ERR2221232.contigs.RAST.CDS.3175 or ERR2221232.contigs.RAST.CDS.1549 or ERR2221232.contigs.RAST.CDS.2172

109. zinc transport via ABC system, EC 3.6.3.5
   ATP [cytosol] + H2O [cytosol] + Zinc [extracellular space] -> ADP [cytosol] + H+ [cytosol] + phosphate [cytosol] + Zinc [cytosol]
   Genes: ERR2221232.contigs.RAST.CDS.2308 and ERR2221232.contigs.RAST.CDS.2307 and ERR2221232.contigs.RAST.CDS.2306

110. Major Facilitator (Mfs) Tcdb:2.A.18.6.3
   L-glutamate [extracellular space] + Sodium [extracellular space] -> L-glutamate [cytosol] + Sodium [cytosol]
   Genes: ERR2221232.contigs.RAST.CDS.1523 or ERR2221232.contigs.RAST.CDS.1622

111. Major Facilitator(MFS) TCDB:2.A.1.14.6
   Chloride [extracellular space] <-> Chloride [cytosol]
   Genes: ERR2221232.contigs.RAST.CDS.2854

112. Copper transport via ABC system, EC 3.6.3.4
   ATP [cytosol] + Cu2+ [extracellular space] + H2O [cytosol] -> ADP [cytosol] + Cu2+ [cytosol] + H+ [cytosol] + phosphate [cytosol]
   Genes: ERR2221232.contigs.RAST.CDS.2303 or ERR2221232.contigs.RAST.CDS.21

113. Copper export via ATPase, EC 3.6.3, 3.6.3.4
   ATP [cytosol] + Cu2+ [cytosol] + H2O [cytosol] -> ADP [cytosol] + Cu2+ [extracellular space] + H+ [cytosol] + phosphate [cytosol]
   Genes: ERR2221232.contigs.RAST.CDS.2303 or ERR2221232.contigs.RAST.CDS.21

114. H+/K+ Gastric/Non-Gastric P-ATPase And ABC ATPase, EC 3.6.3.10, 3.6.3.12
   ATP [cytosol] + H2O [cytosol] + potassium [extracellular space] -> ADP [cytosol] + H+ [extracellular space] + potassium [cytosol] + phosphate [cytosol]
   Genes: ERR2221232.contigs.RAST.CDS.2697 or ERR2221232.contigs.RAST.CDS.2698 or ERR2221232.contigs.RAST.CDS.2696

115. potassium transport via uniport reversible (facilitated diffusion)
   potassium [extracellular space] <-> potassium [cytosol]

116. potassium proton antiporter irreversible
   H+ [extracellular space] + potassium [cytosol] -> H+ [cytosol] + potassium [extracellular space]
   Genes: ERR2221232.contigs.RAST.CDS.1020 or ERR2221232.contigs.RAST.CDS.3242 or (ERR2221232.contigs.RAST.CDS.3241 or ERR2221232.contigs.RAST.CDS.1019)

117. magnesium transport via ABC system, EC 3.6.3.2
   ATP [cytosol] + H2O [cytosol] + magnesium [extracellular space] -> ADP [cytosol] + H+ [cytosol] + magnesium [cytosol] + phosphate [cytosol]

118. magnesium transport in/out via permease (no H+)
   magnesium [cytosol] <-> magnesium [extracellular space]
   Genes: ERR2221232.contigs.RAST.CDS.838 or ERR2221232.contigs.RAST.CDS.3305 or ERR2221232.contigs.RAST.CDS.470